# Protein modification > lipidation > glycophosphatidylinositol (GPI) anchor addition > GPI transamidase complex > component GAA1

Organism: Musa acuminata
Source: MapMan bin assignment (PLAZA 5.0)

Genes assigned to this bin (1):
- Ma10_g12800

Identifier: 18.3.4.2.5
Parent bin: Protein modification > lipidation > glycophosphatidylinositol (GPI) anchor addition > GPI transamidase complex
